Organism: Setaria viridis
Source: MapMan bin assignment (PLAZA 5.0)

Genes assigned to this bin (1):
- LOC117837714 (phosphatidylserine decarboxylase proenzyme 1, mitochondrial)

MapMan bin: Lipid metabolism > glycerolipid biosynthesis > phosphatidylethanolamine > mitochondrial phosphatidylserine decarboxylation pathway > phosphatidylserine decarboxylase
Identifier: 5.2.4.3.3
Parent bin: Lipid metabolism > glycerolipid biosynthesis > phosphatidylethanolamine > mitochondrial phosphatidylserine decarboxylation pathway
